One subsystem of EMBL GEMs Methylophilus rhizosphaerae CBMB127, a genome-scale metabolic model of Methylophilus rhizosphaerae CBMB127: 42 reactions and 35 genes.
The model file names no subsystems; reactions are grouped by the subsystem or pathway that their identifiers have in BiGG, VMH, KEGG or MetaCyc, so a group may be only a fragment of its pathway.

- 5-Dehydro-D-gluconate + H+ + Nicotinamide adenine dinucleotide phosphate - reduced ⇌ D-Gluconate + Nicotinamide adenine dinucleotide phosphate in the cytosol. 5-dehydro-D-gluconate reductase (EC 1.1.1.69), encoded by WP_091471846.1.
- D-Ribulose 5-phosphate ⇌ D-Arabinose 5-phosphate in the cytosol. Arabinose-5-phosphate isomerase (EC 5.3.1.13), encoded by WP_091471484.1.
- N-acetylmuramate 6-phosphate + H2O → N-Acetyl-D-glucosamine 6-phosphate + D-Lactate in the cytosol. N-acetylmuramate 6-phosphate hydrolase (EC 4.2.1.126), no gene assigned.
- Nicotinamide adenine dinucleotide + Butanol ⇌ Butanal + H+ + Nicotinamide adenine dinucleotide - reduced in the cytosol. Alcohol dehydrogenase (butanol) (EC 1.1.1, 1.1.1.-), no gene assigned.
- Butanal + H2O + Ferredoxin (oxidized form 4:2) ⇌ Butyrate (n-C4:0) + 3 H+ + Ferredoxin (reduced form 4:2) in the cytosol. Butyraldehyde:ferredoxin oxidoreductase, no gene assigned.
- Acetaldehyde + H2O + Nicotinamide adenine dinucleotide → Acetate + 2 H+ + Nicotinamide adenine dinucleotide - reduced in the cytosol. Aldehyde dehydrogenase (acetaldehyde, NAD) (EC 1.2.1.5), encoded by WP_091473150.1.
- Acetaldehyde + H2O + Nicotinamide adenine dinucleotide phosphate → Acetate + 2 H+ + Nicotinamide adenine dinucleotide phosphate - reduced in the cytosol. Aldehyde dehydrogenase (acetaldehyde, NADP) (EC 1.2.1.5), encoded by WP_091473150.1.
- H2O + Nicotinamide adenine dinucleotide phosphate + Propanal → 2 H+ + Nicotinamide adenine dinucleotide phosphate - reduced + Propionate (n-C3:0) in the cytosol. Aldehyde dehydrogenase (propanal, NADP), encoded by WP_091473150.1.
- D Arabinose ⇌ D-Ribulose in the cytosol. L-fucose isomerase (EC 5.3.1.3), encoded by WP_091471111.1.
- H2O + Cyclic diguanosine monophosphate → H+ + 5-Phosphoguanylyl(3->5)guanosine in the cytosol. 3,5-cyclic-nucleotide phosphodiesterase, encoded by WP_091470453.1 or WP_091471454.1 or WP_091471983.1 or WP_091471996.1 or WP_091472191.1 or WP_091472234.1 or WP_091472297.1 or WP_091472335.1 or WP_091472358.1 or WP_091472459.1 or WP_091472460.1.
- H2O + Sucrose 6-phosphate → D-Fructose + D-Glucose 6-phosphate in the cytosol. Beta-fructofuranosidase (EC 3.2.1.26), no gene assigned.
- ATP + D-Fructose → ADP + D-Fructose 6-phosphate + H+ in the cytosol. Hexokinase (D-fructose:ATP) (EC 2.7.1.4), encoded by WP_091471438.1.
- D-Mannose 6-phosphate ⇌ D-Fructose 6-phosphate in the cytosol. Mannose-6-phosphate isomerase (EC 5.3.1.8), no gene assigned.
- Glycerol 3-phosphate + Nicotinamide adenine dinucleotide phosphate ⇌ Dihydroxyacetone phosphate + H+ + Nicotinamide adenine dinucleotide phosphate - reduced in the cytosol. Glycerol-3-phosphate dehydrogenase (NADP) (EC 1.1.1.94), encoded by WP_091472449.1.
- Dihydroxyacetone phosphate + H2O → Dihydroxyacetone + Phosphate in the cytosol. Alkaline phosphatase (EC 3.1.3.2), encoded by WP_091468983.1.
- ATP + D-Galactose ⇌ ADP + Alpha-D-Galactose 1-phosphate + H+ in the cytosol. Galactokinase (EC 2.7.1.6), no gene assigned.
- Alpha-D-Galactose 1-phosphate + UDPglucose ⇌ D-Glucose 1-phosphate + UDPgalactose in the cytosol. UDPglucose--hexose-1-phosphate uridylyltransferase (EC 2.7.7.12), no gene assigned.
- Maltohexaose + Phosphate ⇌ D-Glucose 1-phosphate + Maltopentaose in the cytosol. Maltodextrin phosphorylase (maltohexaose) (EC 2.4.1.1), no gene assigned.
- Maltoheptaose + Phosphate ⇌ D-Glucose 1-phosphate + Maltohexaose in the cytosol. Maltodextrin phosphorylase (maltoheptaose) (EC 2.4.1.1), no gene assigned.
- Maltose + Maltohexaose → D-Glucose + Maltoheptaose in the cytosol. Amylomaltase (maltohexaose) (EC 2.4.1.25), encoded by WP_091470711.1.
- Maltose + Maltopentaose → D-Glucose + Maltohexaose in the cytosol. Amylomaltase (maltopentaose) (EC 2.4.1.25), encoded by WP_091470711.1.
- Maltopentaose → Maltotriosyltrehalose in the cytosol. Maltooligosyltrehalose synthase (maltopentaose), no gene assigned.
- H2O + Maltotriosyltrehalose → Maltotriose + Trehalose in the cytosol. Maltooligosyltrehalose trehalohydrolase (maltotriosyltrehalose), no gene assigned.
- Maltose + Maltotriose → D-Glucose + Maltotetraose in the cytosol. Amylomaltase (maltotriose) (EC 2.4.1.25), encoded by WP_091470711.1.
- Maltose + Maltotetraose → D-Glucose + Maltopentaose in the cytosol. Amylomaltase (maltotetraose) (EC 2.4.1.25), encoded by WP_091470711.1.
- Trehalose ⇌ Maltose in the cytosol. Maltose trehalose isomerase (EC 5.4.99.16), encoded by WP_091471206.1.
- UDPglucose ⇌ UDPgalactose in the cytosol. UDPglucose 4-epimerase (EC 5.1.3.2), encoded by WP_091467893.1 or WP_091468393.1 or WP_091468437.1.
- Acetyl-CoA + Hexanoate (n-C6:0) → Acetate + Hexanoyl-CoA (n-C6:0CoA) in the cytosol. Acetyl-CoA:hexanoate-CoA transferase (EC 2.8.3.8), no gene assigned.
- Myo-Inositol + Nicotinamide adenine dinucleotide phosphate ⇌ H+ + Nicotinamide adenine dinucleotide phosphate - reduced + 2-Inosose in the cytosol. Ketoinositol reductase, encoded by WP_091471695.1.
- H2O + L-Lactaldehyde + Nicotinamide adenine dinucleotide → 2 H+ + L-Lactate + Nicotinamide adenine dinucleotide - reduced in the cytosol. Lactaldehyde dehydrogenase (EC 1.2.1.22), encoded by WP_091473150.1.
- H2O + Oxaloacetate + Propanoyl-CoA → 2-Methylcitrate + Coenzyme A + H+ in the cytosol. 2-methylcitrate synthase (EC 2.3.3.5), encoded by WP_091468871.1.
- 2-Methylcitrate → Cis-2-Methylaconitate + H2O in the cytosol. 2-methylcitrate dehydratase (EC 4.2.1.79), encoded by WP_091468875.1.
- Cis-2-Methylaconitate + H2O ⇌ Methylisocitrate in the cytosol. 2-methylisocitrate dehydratase (EC 4.2.1.99), encoded by WP_091468811.1.
- Methylisocitrate ⇌ Pyruvate + Succinate in the cytosol. Methylisocitrate lyase (EC 4.1.3.30), encoded by WP_091468867.1.
- 2-Phosphoglycolate + H2O → Glycolate + Phosphate in the cytosol. Phosphoglycolate phosphatase (EC 3.1.3.18), encoded by WP_091470797.1 or WP_091472329.1.
- Glycolate + Ubiquinone-8 → Glyoxylate + Ubiquinol-8 in the cytosol. Glycolate oxidase, encoded by WP_091471835.1.
- Glycolate + Menaquinone 8 → Glyoxylate + Menaquinol 8 in the cytosol. Glycolate oxidase, encoded by WP_091471835.1.
- 2-Demethylmenaquinone 8 + Glycolate → 2-Demethylmenaquinol 8 + Glyoxylate in the cytosol. Glycolate oxidase, encoded by WP_091471835.1.
- D-Mannose 1-phosphate ⇌ D-Mannose 6-phosphate in the cytosol. Phosphomannomutase (EC 5.4.2.8), encoded by WP_091467911.1 or WP_091471360.1.
- H2O + D-Mannose 6-phosphate → D-Mannose + Phosphate in the cytosol. Mannose 6-phosphate phosphatase, encoded by WP_091472160.1.
- ATP + D-Mannose → ADP + H+ + D-Mannose 6-phosphate in the cytosol. Hexokinase (D-mannose:ATP) (EC 2.7.1.7), no gene assigned.
- Alpha-D-Ribose 1-phosphate ⇌ Alpha-D-Ribose 5-phosphate in the cytosol. Phosphopentomutase (EC 5.4.2, 5.4.2.2, 5.4.2.7), encoded by WP_091471363.1.

Genes: WP_091471846.1, WP_091471484.1, WP_091473150.1, WP_091468983.1, WP_091470711.1, WP_091471111.1, WP_091470453.1, WP_091471454.1, WP_091471983.1, WP_091471996.1, WP_091472191.1, WP_091472234.1, WP_091472297.1, WP_091472335.1, WP_091472358.1, WP_091472459.1, WP_091472460.1, WP_091472449.1, WP_091471835.1, WP_091471438.1, WP_091471695.1, WP_091468875.1, WP_091468867.1, WP_091468871.1, WP_091468811.1, WP_091472160.1, WP_091471206.1, WP_091470797.1, WP_091472329.1, WP_091467911.1, WP_091471360.1, WP_091471363.1, WP_091467893.1, WP_091468393.1, WP_091468437.1

Subsystem: Alternate Carbon Metabolism